L-threonine biosynthesis in Pandoraea horticolens

Class: Amino-acid biosynthesis. Proteins placed by automatic annotation (unreviewed entries).

Sub-pathway: L-threonine from L-aspartate
Step 1 of 5: aspartate kinase (EC 2.7.2.4). Genes: PHO31112_01109 (A0A5E4T2K1)
  L-aspartate + ATP = 4-phospho-L-aspartate + ADP [RHEA:23776]
Step 2 of 5: aspartate-semialdehyde dehydrogenase (EC 1.2.1.11). Genes: asd (PHO31112_01074, A0A5E4T260)
  L-aspartate 4-semialdehyde + phosphate + NADP(+) = 4-phospho-L-aspartate + NADPH + H(+) [RHEA:24284]
Step 4 of 5: homoserine kinase (EC 2.7.1.39). Genes: thrB (PHO31112_04271, A0A5E4Y3X9)
  L-homoserine + ATP = O-phospho-L-homoserine + ADP + H(+) [RHEA:13985]

Not placed at a step:
Other members. Genes: PHO31112_01336 (A0A5E4TBW4)
